A KEGG organism pathway
Organism: Desulfurella acetivorans (Prokaryotes > Bacteria > Campylobacterota > Desulfurella)
Projected from a reference pathway through KEGG orthologs, so not all of it need apply to this organism.

Reactions:
* L-Methionine => S-Adenosyl-L-methionine. Orthophosphate + Diphosphate + S-Adenosyl-L-methionine <=> ATP + L-Methionine + H2O (R00177, EC 2.5.1.6). Catalysed by S-adenosylmethionine synthetase: DESACE_09605.
* cis-beta-D-Glucosyl-2-hydroxycinnamate => cis-2-Hydroxycinnamate. cis-beta-D-Glucosyl-2-hydroxycinnamate + H2O <=> cis-2-Hydroxycinnamate + D-Glucose (R04998, EC 3.2.1.21). Catalysed by beta-glucosidase: DESACE_08525.

This pathway is Biosynthesis of various plant secondary metabolites - Desulfurella acetivorans.
KEGG pathway dav00999
Class: Metabolism > Biosynthesis of other secondary metabolites
